Lipopolysaccharide Biosynthesis / Recycling in Sulfurimonas hongkongensis AST 10
Subsystem of EMBL GEMs Sulfurimonas hongkongensis AST 10, a genome-scale metabolic model of Sulfurimonas hongkongensis AST 10. It holds 49 reactions and 17 genes.
The model file names no subsystems; reactions are grouped by the subsystem or pathway that their identifiers have in BiGG, VMH, KEGG or MetaCyc, so a group may be only a fragment of its pathway.

1. 3-deoxy -D-manno-octulosonic -acid 8-phosphate synthase, EC 2.5.1.55
   D-Arabinose 5-phosphate + H2O + Phosphoenolpyruvate => 3-Deoxy-D-manno-octulosonate 8-phosphate + Phosphate  (cytosol)
   Genes: WP_021287589.1

2. 3-deoxy-manno-octulosonate-8-phosphatase, EC 3.1.3.45
   H2O + 3-Deoxy-D-manno-octulosonate 8-phosphate => 3-Deoxy-D-manno-2-octulosonate + Phosphate  (cytosol)
   Genes: WP_021286405.1

3. Sedoheptulose 7-phosphate isomerase, EC 5.3.1.28
   Sedoheptulose 7-phosphate => D-Glycero-D-manno-heptose 7-phosphate  (cytosol)
   Genes: WP_021288281.1

4. D-glycero-D-manno-heptose 7-phosphate kinase
   ATP + D-Glycero-D-manno-heptose 7-phosphate => ADP + D-Glycero-D-manno-heptose 1,7-bisphosphate + H+  (cytosol)
   Genes: WP_021286821.1 or WP_021287953.1 or WP_021288274.1

5. D-glycero-D-manno-heptose 1,7-bisphosphate phosphatase
   D-Glycero-D-manno-heptose 1,7-bisphosphate + H2O => D-Glycero-D-manno-heptose 1-phosphate + Phosphate  (cytosol)
   Genes: WP_021288280.1

6. D-glycero-D-manno-hepose 1-phosphate adenyltransferase, EC 2.7.7.70
   ATP + D-Glycero-D-manno-heptose 1-phosphate + H+ => ADP-D-glycero-D-manno-heptose + Diphosphate  (cytosol)
   Genes: WP_021286821.1 or WP_021287953.1 or WP_021288274.1

7. ADP-D-glycero-D-manno-heptose epimerase, EC 5.1.3.20
   ADP-D-glycero-D-manno-heptose => ADP-L-glycero-D-manno-heptose  (cytosol)
   Genes: WP_021288275.1

8. Heptosyltransferase I (LPS core synthesis), EC 2.4
   ADP-L-glycero-D-manno-heptose + KDO(2)-lipid (A) => ADP + H+ + Heptosyl-kdo2-lipidA  (cytosol)

9. Heptosyltransferase II (LPS core synthesis), EC 2
   ADP-L-glycero-D-manno-heptose + Heptosyl-kdo2-lipidA => ADP + H+ + Heptosyl-heptosyl-kdo2-lipidA  (cytosol)
   Genes: WP_021288271.1

10. Glucosyltransferase (LPS core synthesis) (glucosyl-(1->4Hep1)-heptosyl-(1->3)-heptosyl-(1->5)-kdo2-lipidA)
   Heptosyl-heptosyl-kdo2-lipidA + UDPglucose => H+ + UDP + Glucosyl-heptosyl-heptosyl-kdo2-lipidA  (cytosol)
   Genes: WP_021288265.1

11. Heptosyltransferase (LPS core synthesis) (heptosyl-(1->3Hep2)-glucosyl-(1->4Hep1)-heptosyl-(1->3)-heptosyl-(1->5)-kdo2-lipidA)
   ADP-L-glycero-D-manno-heptose + Glucosyl-heptosyl-heptosyl-kdo2-lipidA => ADP + H+ + Heptosyl-glucosyl-heptosyl-heptosyl-kdo2-lipidA  (cytosol)

12. Geobacter metallireucens modelified lipid A transport via ABC system (periplasm)
   ATP [cytosol] + H2O [cytosol] + Heptosyl-glucosyl-heptosyl-heptosyl-kdo2-lipidA [cytosol] => ADP [cytosol] + H+ [cytosol] + Phosphate [cytosol] + Heptosyl-glucosyl-heptosyl-heptosyl-kdo2-lipidA [periplasm]
   Genes: WP_021288252.1

13. 4-amino-4-deoxy-L-arabinotransferase (LPS lipid A modification, periplasmic face of membrane))
   Undecaprenyl phosphate-4-amino-4-deoxy-L-arabinose + Heptosyl-glucosyl-heptosyl-heptosyl-kdo2-lipidA => Undecaprenyl phosphate + 4-Amino-4-deoxy-L-arabinose modified core oligosaccharide lipid A (G. metallireducens, variant 1)  (periplasm)

14. G. metallireducens core lipid A transport via ABC system (periplasm to extracellular)
   ATP [cytosol] + H2O [cytosol] + 4-Amino-4-deoxy-L-arabinose modified core oligosaccharide lipid A (G. metallireducens, variant 1) [periplasm] => ADP [cytosol] + H+ [cytosol] + Phosphate [cytosol] + 4-Amino-4-deoxy-L-arabinose modified core oligosaccharide lipid A (G. metallireducens, variant 1) [extracellular space]

15. Undecaprenyl phosphate transport (cytoplasm to periplasm)
   Undecaprenyl phosphate [periplasm] => Undecaprenyl phosphate [cytosol]

16. Galactosyltransferase LPS O antigen biosynthesis
   Undecaprenyl phosphate + UDPgalactose => UMP + Undecaprenyl-diphosphate-galactose  (cytosol)

17. Rhamnosyl transferase LPS O antigen biosynthesis
   DTDP-L-rhamnose + Undecaprenyl-diphosphate-galactose => DTDP + H+ + Undecaprenyl-diphosphate-galactose-rhamnose  (cytosol)

18. Mannosyl transferase LPS O antigen biosynthesis
   GDP-D-mannose + Undecaprenyl-diphosphate-galactose-rhamnose => GDP + H+ + Undecaprenyl-diphosphate-galactose-rhamnose-mannose  (cytosol)

19. Abequosyl transferase LPS O antigen biosynthesis
   Undecaprenyl-diphosphate-galactose-rhamnose-mannose + CDP-abequose => CDP + H+ + Undecaprenyl diphosphate galactose-rhamnose-mannose-abequose  (cytosol)

20. Undecaprenyl phosphate-L-Ara4FN transferase
   Undecaprenyl phosphate + Uridine 5''-diphospho-{beta}-4-deoxy-4-formamido-L-arabinose => Undecaprenyl phosphate-4-amino-4-formyl-L-arabinose + UDP  (cytosol)
   Genes: WP_031348198.1

21. Undecaprenyl phosphate-L-Ara4FN formylase
   H2O + Undecaprenyl phosphate-4-amino-4-formyl-L-arabinose => Formate + Undecaprenyl phosphate-4-amino-4-deoxy-L-arabinose  (cytosol)

22. Transport (cytoplasm to periplasm)
   Undecaprenyl phosphate-4-amino-4-deoxy-L-arabinose [cytosol] => Undecaprenyl phosphate-4-amino-4-deoxy-L-arabinose [periplasm]

23. LPS heptose kinase I (LPS core synthesis)
   ATP + Heptosyl-heptosyl-kdo2-lipidA => ADP + H+ + Phospho-heptosyl-heptosyl-kdo2-lipidA  (cytosol)

24. Heptosyltransferase III (LPS core synthesis)
   ADP-L-glycero-D-manno-heptose + Phospho-heptosyl-heptosyl-kdo2-lipidA => ADP + H+ + Heptosyl-phospho-heptosyl-heptosyl-kdo2-lipidA  (cytosol)
   Genes: WP_021288267.1

25. LPS heptose kinase II (LPS core synthesis)
   ATP + Heptosyl-phospho-heptosyl-heptosyl-kdo2-lipidA => ADP + H+ + Phospho-heptosyl-phospho-heptosyl-heptosyl-kdo2-lipidA  (cytosol)

26. 3-deoxy-D-manno-octulosonic acid transferase III (LPS core biosynthesis)
   CMP-3-deoxy-D-manno-octulosonate + Phospho-heptosyl-phospho-heptosyl-heptosyl-kdo2-lipidA => CMP + H+ + Kdo-phospho-heptosyl-phospho-heptosyl-heptosyl-kdo2-lipidA  (cytosol)

27. Rhamnosyltransferase I (LPS core biosynthesis)
   DTDP-L-rhamnose + Kdo-phospho-heptosyl-phospho-heptosyl-heptosyl-kdo2-lipidA => DTDP + H+ + Inner core oligosaccharide lipid A (E coli)  (cytosol)

28. Glucosyltransferase I (LPS core synthesis)
   Inner core oligosaccharide lipid A (E coli) + UDPglucose => Glucosyl-inner core oligosaccharide lipid A + H+ + UDP  (cytosol)

29. Galactosyltransferase I (LPS core synthesis)
   Glucosyl-inner core oligosaccharide lipid A + UDPglucose => Galactosyl-glucosyl-inner core oligosaccharide lipid A + H+ + UDP  (cytosol)

30. Glucosyltransferase II (LPS core synthesis)
   Galactosyl-glucosyl-inner core oligosaccharide lipid A + UDPglucose => Glucosyl-galactosyl-glucosyl-inner core oligosaccharide lipid A + H+ + UDP  (cytosol)

31. Glucosyltransferase III (LPS core synthesis)
   Glucosyl-galactosyl-glucosyl-inner core oligosaccharide lipid A + UDPglucose => Glucosyl-glucosyl-galactosyl-glucosyl-inner core oligosaccharide lipid A + H+ + UDP  (cytosol)

32. Heptosyltransferase IV (LPS core synthesis), EC 2.4.1.56
   ADP-L-glycero-D-manno-heptose + Glucosyl-glucosyl-galactosyl-glucosyl-inner core oligosaccharide lipid A => ADP + Core oligosaccharide lipid A + H+  (cytosol)

33. Core oligosaccharide lipid A transport via ABC system (periplasm)
   ATP [cytosol] + Core oligosaccharide lipid A [cytosol] + H2O [cytosol] => ADP [cytosol] + H+ [cytosol] + Phosphate [cytosol] + Core oligosaccharide lipid A [periplasm]
   Genes: WP_021288252.1

34. Core oligosaccharide lipid A transport via vector (periplasm to extracellular)
   Core oligosaccharide lipid A [periplasm] => Core oligosaccharide lipid A [extracellular space]

35. UDP-N-acetylglucosamine acyltransferase, EC 2.3.1.129
   (R)-3-Hydroxytetradecanoyl-[acyl-carrier protein] + UDP-N-acetyl-D-glucosamine <=> Acyl carrier protein + UDP-3-O-(3-hydroxytetradecanoyl)-N-acetylglucosamine  (cytosol)

36. UDP-3-O-acetylglucosamine deacetylase, EC 3.5.1.108
   H2O + UDP-3-O-(3-hydroxytetradecanoyl)-N-acetylglucosamine => Acetate + UDP-3-O-(3-hydroxytetradecanoyl)-D-glucosamine  (cytosol)

37. UDP-3-O-(3-hydroxymyristoyl)glucosamine acyltransferase, EC 2.3.1.191
   (R)-3-Hydroxytetradecanoyl-[acyl-carrier protein] + UDP-3-O-(3-hydroxytetradecanoyl)-D-glucosamine => Acyl carrier protein + H+ + UDP-2,3-bis(3-hydroxytetradecanoyl)glucosamine  (cytosol)

38. Lipid A disaccaride synthase, EC 2.4.1.182
   2,3-Bis(3-hydroxytetradecanoyl)-beta-D-glucosaminyl 1-phosphate + UDP-2,3-bis(3-hydroxytetradecanoyl)glucosamine => H+ + Lipid A Disaccharide + UDP  (cytosol)

39. Tetraacyldisaccharide 4'kinase, EC 2.7.1.130
   ATP + Lipid A Disaccharide => ADP + H+ + 2,3,2'3'-Tetrakis(beta-hydroxymyristoyl)-D-glucosaminyl-1,6-beta-D-glucosamine 1,4'-bisphosphate  (cytosol)
   Genes: WP_031348103.1

40. 3-deoxy-D-manno-octulosonic acid transferase, EC 2.4.99.12
   CMP-3-deoxy-D-manno-octulosonate + 2,3,2'3'-Tetrakis(beta-hydroxymyristoyl)-D-glucosaminyl-1,6-beta-D-glucosamine 1,4'-bisphosphate => CMP + H+ + KDO-lipid IV(A)  (cytosol)

41. 3-deoxy-D-manno-octulosonic acid transferase, EC 2.4.99.13
   CMP-3-deoxy-D-manno-octulosonate + KDO-lipid IV(A) => CMP + H+ + KDO(2)-lipid IV(A)  (cytosol)

42. Endotoxin Synthesis (lauroyl transferase), EC 2.3.1.241
   Dodecanoyl-ACP (n-C12:0ACP) + KDO(2)-lipid IV(A) => Acyl carrier protein + KDO(2)-lipid IV(A) with laurate  (cytosol)
   Genes: WP_021286934.1

43. Endotoxin Synthesis (myristoyl transferase), EC 2.3.1.243
   KDO(2)-lipid IV(A) with laurate + Myristoyl-ACP (n-C14:0ACP) => Acyl carrier protein + KDO(2)-lipid (A)  (cytosol)

44. Lipid A transport via ABC system (periplasm)
   ATP [cytosol] + H2O [cytosol] + KDO(2)-lipid (A) [cytosol] => ADP [cytosol] + H+ [cytosol] + Phosphate [cytosol] + KDO(2)-lipid (A) [periplasm]
   Genes: WP_021288252.1

45. Lipid A transport via vector (periplasm to extracellular)
   KDO(2)-lipid (A) [periplasm] => KDO(2)-lipid (A) [extracellular space]

46. UDP-sugar hydrolase, EC 3.6.1.54
   H2O + UDP-2,3-bis(3-hydroxytetradecanoyl)glucosamine => 2 H+ + 2,3-Bis(3-hydroxytetradecanoyl)-beta-D-glucosaminyl 1-phosphate + UMP  (cytosol)
   Genes: WP_021287238.1

47. UDP-glucuronate C-4'' decarboxylase, EC 1.1.1.305
   Nicotinamide adenine dinucleotide + UDP-D-glucuronate => CO2 + Nicotinamide adenine dinucleotide - reduced + UDP-4-keto-pyranose  (cytosol)

48. UDP-4''-ketopentose:UDP-4-amino-4-deoxy-L-arabinose aminotransferase, EC 2.6.1.87
   L-Glutamate + UDP-4-keto-pyranose <=> 2-Oxoglutarate + Uridine 5''-diphospho-{beta}-4-deoxy-4-amino-L-arabinose  (cytosol)
   Genes: WP_021288449.1

49. UDP-L-Ara4N formyltransferase, EC 2.1.2.13
   10-Formyltetrahydrofolate + Uridine 5''-diphospho-{beta}-4-deoxy-4-amino-L-arabinose => H+ + 5,6,7,8-Tetrahydrofolate + Uridine 5''-diphospho-{beta}-4-deoxy-4-formamido-L-arabinose  (cytosol)